Ergothioneine biosynthesis in Kribbella soli

Class: Amino-acid biosynthesis. Proteins placed by automatic annotation (unreviewed entries).

Member: glutamate--cysteine ligase (EC 6.3.2.2). Genes: egtA (E0H45_00500, A0A4R0HGU9)
  L-cysteine + L-glutamate + ATP = gamma-L-glutamyl-L-cysteine + ADP + phosphate + H(+) [RHEA:13285]
Member: L-histidine N(alpha)-methyltransferase (EC 2.1.1.44). Genes: egtD (E0H45_00485, A0A4R0HI87)
  L-histidine + 3 S-adenosyl-L-methionine = hercynine + 3 S-adenosyl-L-homocysteine + 3 H(+) [RHEA:38471]
Member: gamma-glutamyl hercynylcysteine S-oxide synthase (EC 1.14.99.50). Genes: egtB (E0H45_00495, A0A4R0HJE6)
  gamma-L-glutamyl-L-cysteine + hercynine + O2 = gamma-L-glutamyl-hercynylcysteine S-oxide + H2O [RHEA:42672]
Member: gamma-glutamyl hercynylcysteine S-oxide hydrolase (EC 3.5.1.118). Genes: egtC (E0H45_00490, A0A4R0HQ06)
  gamma-L-glutamyl-hercynylcysteine S-oxide + H2O = S-(hercyn-2-yl)-L-cysteine S-oxide + L-glutamate [RHEA:42684]
